Organism: Cafeteria roenbergensis. Proteins placed by automatic annotation (unreviewed entries).

Other members. Genes: FNF29_01463 (A0A5A8DG37)

Pathway: sulfate assimilation (sulfur metabolism) in Cafeteria roenbergensis.
